Murein Biosynthesis in Parageobacillus caldoxylosilyticus NBRC 107762
Subsystem of EMBL GEMs Parageobacillus caldoxylosilyticus NBRC 107762, a genome-scale metabolic model of Parageobacillus caldoxylosilyticus NBRC 107762. It holds 3 reactions and 3 genes.
The model file names no subsystems; reactions are grouped by the subsystem or pathway that their identifiers have in BiGG, VMH, KEGG or MetaCyc, so a group may be only a fragment of its pathway.

1. Murein polymerizing transglycosylase
   2 Undecaprenyl-diphospho-N-acetylmuramoyl-(N-acetylglucosamine)-L-ala-D-glu-meso-2,6-diaminopimeloyl-D-ala-D-ala [cytosol] → 2 H+ [cytosol] + 2 Undecaprenyl diphosphate [cytosol] + Two linked disacharide pentapeptide murein units (uncrosslinked, middle of chain) [periplasm]
   Genes: BV455_RS03645 or WP_042406843.1

2. Murein crosslinking transpeptidase 1B:(A2pm->A2pm) (periplasm)
   Two linked disacharide pentapeptide murein units (uncrosslinked, middle of chain) → D-Alanyl-D-alanine + Two disacharide linked murein units, pentapeptide corsslinked tripeptide (A2pm->A2pm) (middle of chain)  (periplasm)
   Genes: WP_042410833.1

3. Murein L,D-carboxypeptidase (murein5px3p) (periplasm), EC 3.4.17.13
   H2O + Two disacharide linked murein units, pentapeptide corsslinked tripeptide (A2pm->A2pm) (middle of chain) → D-Alanyl-D-alanine + Two disacharide linked murein units, tripeptide crosslinked tripeptide (A2pm->A2pm) (middle of chain)  (periplasm)

Genes: WP_042410833.1, BV455_RS03645, WP_042406843.1